Exopolysaccharide biosynthesis - Rhodococcus pseudokoreensis
KEGG pathway rpsk00543
Organism: Rhodococcus pseudokoreensis (Prokaryotes > Bacteria > Actinomycetota > Rhodococcus)
The steps and any description are KEGG's general ones. This genome's genes are matched to them by orthology.
Class: Metabolism > Glycan biosynthesis and metabolism

Extracellular polysaccharides or exopolysaccharides (EPS) are diverse macromolecules synthesized by microorganisms and secreted into the surrounding environment. Major parts of biofilms for bacterial communities are formed by exopolysaccharides, such as colonic acid, alginate, Psl polysaccharide, poly-N-acetyl-glucosamine and vibrio polysaccharide. Other examples of EPSs include amylovoran and stewartan in plant-pathogenic bacteria, as well as industrially used xanthan.

## Genes
* JWS13_38550: undecaprenyl/decaprenyl-phosphate alpha-N-acetylglucosaminyl 1-phosphate transferase [K02851; EC 2.7.8.33, 2.7.8.35]
* JWS13_14395: serine O-acetyltransferase [K00640; EC 2.3.1.30]
